DTMP biosynthesis via salvage pathway in Limimaricola hongkongensis DSM 17492

Class: Pyrimidine metabolism. Proteins placed by automatic annotation (unreviewed entries).

Sub-pathway: dTMP from thymine
Step 1 of 2: thymidine phosphorylase (EC 2.4.2.4); pyrimidine-nucleoside phosphorylase (EC 2.4.2.2). Genes: deoA (Lokhon_01081, A0A017HDQ1)
  thymidine + phosphate = 2-deoxy-alpha-D-ribose 1-phosphate + thymine [RHEA:16037]
